Pathway: Alanine, aspartate and glutamate metabolism - Mangrovivirga cuniculi
KEGG pathway fpf00250
Organism: Mangrovivirga cuniculi (Prokaryotes > Bacteria > Bacteroidota > Mangrovivirga)
Genes are placed on KEGG's reference pathway by orthology. The organism may not use every step.
Class: Metabolism > Amino acid metabolism

Reactions
* Succinate semialdehyde => Succinate. Succinate semialdehyde + NAD+ + H2O <=> Succinate + NADH + H+ (R00713, EC 1.2.1.16). Catalysed by succinate-semialdehyde dehydrogenase / glutarate-semialdehyde dehydrogenase: DCC35_04120.
* Succinate semialdehyde => Succinate. Succinate semialdehyde + NADP+ + H2O <=> Succinate + NADPH + H+ (R00714, EC 1.2.1.16, 1.2.1.79). Catalysed by succinate-semialdehyde dehydrogenase / glutarate-semialdehyde dehydrogenase: DCC35_04120.
* L-Glutamate <=> Ammonia + 2-Oxoglutarate. L-Glutamate + NAD+ + H2O <=> 2-Oxoglutarate + Ammonia + NADH + H+ (R00243, EC 1.4.1.3). Catalysed by glutamate dehydrogenase (NAD(P)+): DCC35_01495.
* L-Glutamate <=> Ammonia + 2-Oxoglutarate. L-Glutamate + NADP+ + H2O <=> 2-Oxoglutarate + Ammonia + NADPH + H+ (R00248, EC 1.4.1.13, 1.4.1.3, 1.4.1.4). Catalysed by glutamate dehydrogenase (NAD(P)+): DCC35_01495; glutamate dehydrogenase (NADP+): DCC35_05395; glutamate synthase (NADPH) small chain: DCC35_14600.
* L-Glutamine + 2-Oxoglutarate => L-Glutamate. 2 L-Glutamate + NADP+ <=> L-Glutamine + 2-Oxoglutarate + NADPH + H+ (R00114, EC 1.4.1.13). Catalysed by glutamate synthase (NADPH) small chain: DCC35_14600.
* L-Glutamate => L-Glutamine. ATP + L-Glutamate + Ammonia <=> ADP + Orthophosphate + L-Glutamine (R00253, EC 6.3.1.2). Catalysed by glutamine synthetase: DCC35_09780.
* L-Glutamine => Ammonia + L-Glutamate. L-Glutamine + H2O <=> L-Glutamate + Ammonia (R00256, EC 3.5.1.2, 6.3.5.5). Catalysed by glutaminase: DCC35_10580, DCC35_18640; carbamoyl-phosphate synthase large subunit: DCC35_00075; carbamoyl-phosphate synthase small subunit: DCC35_04470.
* L-Glutamine => Carbamoyl phosphate. 2 ATP + L-Glutamine + HCO3- + H2O <=> 2 ADP + Orthophosphate + L-Glutamate + Carbamoyl phosphate (R00575, EC 6.3.5.5). Catalysed by carbamoyl-phosphate synthase large subunit: DCC35_00075; carbamoyl-phosphate synthase small subunit: DCC35_04470.
* 2-Oxoglutaramate => 2-Oxoglutarate. 2-Oxoglutaramate + H2O <=> 2-Oxoglutarate + Ammonia (R00269, EC 3.5.1.3). Catalysed by omega-amidase: DCC35_03200.
* L-Glutamine => D-Glucosamine 6-phosphate. L-Glutamine + D-Fructose 6-phosphate <=> L-Glutamate + D-Glucosamine 6-phosphate (R00768, EC 2.6.1.16). Catalysed by glutamine---fructose-6-phosphate transaminase (isomerizing): glmS (DCC35_02335).
* (S)-1-Pyrroline-5-carboxylate <=> L-Glutamate. (S)-1-Pyrroline-5-carboxylate + NAD+ + 2 H2O <=> L-Glutamate + NADH + H+ (R00707, EC 1.2.1.88). Catalysed by 1-pyrroline-5-carboxylate dehydrogenase: pruA (DCC35_05575).
* (S)-1-Pyrroline-5-carboxylate <=> L-Glutamate. (S)-1-Pyrroline-5-carboxylate + NADP+ + 2 H2O <=> L-Glutamate + NADPH + H+ (R00708, EC 1.2.1.88). Catalysed by 1-pyrroline-5-carboxylate dehydrogenase: pruA.
* Pyruvate => L-Alanine. L-Alanine + NAD+ + H2O <=> Pyruvate + Ammonia + NADH + H+ (R00396, EC 1.4.1.1). Catalysed by alanine dehydrogenase: DCC35_06495, ald (DCC35_16270).
* 2-Oxosuccinamate => Oxaloacetate. 2-Oxosuccinamate + H2O <=> Oxaloacetate + Ammonia (R00348, EC 3.5.1.3). Catalysed by omega-amidase: DCC35_03200.
* L-Aspartate <=> Oxaloacetate. L-Aspartate + 2-Oxoglutarate <=> Oxaloacetate + L-Glutamate (R00355, EC 2.6.1.1). Catalysed by aspartate aminotransferase: DCC35_05810.
* L-Aspartate => Oxaloacetate. L-Aspartate + H2O + Oxygen <=> Oxaloacetate + Ammonia + Hydrogen peroxide (R00357, EC 1.4.3.16). Catalysed by L-aspartate oxidase: nadB (DCC35_08790).
* L-Asparagine => L-Aspartate. L-Asparagine + H2O <=> L-Aspartate + Ammonia (R00485, EC 3.5.1.1). Catalysed by L-asparaginase / beta-aspartyl-peptidase: DCC35_17305.
* L-Aspartate <=> D-Aspartate (R00491, EC 5.1.1.13). Catalysed by aspartate racemase: DCC35_10620.
* L-Aspartate <=> L-Asparagine. ATP + L-Aspartate + L-Glutamine + H2O <=> AMP + Diphosphate + L-Asparagine + L-Glutamate (R00578, EC 6.3.5.4). Catalysed by asparagine synthase (glutamine-hydrolysing): asnB (DCC35_02530), asnB (DCC35_05985).
* N6-(1,2-Dicarboxyethyl)-AMP => Fumarate. N6-(1,2-Dicarboxyethyl)-AMP <=> Fumarate + AMP (R01083, EC 4.3.2.2). Catalysed by adenylosuccinate lyase: DCC35_04640.
* L-Aspartate => N-Carbamoyl-L-aspartate. Carbamoyl phosphate + L-Aspartate <=> Orthophosphate + N-Carbamoyl-L-aspartate (R01397, EC 2.1.3.2). Catalysed by aspartate carbamoyltransferase catalytic subunit: DCC35_04065.
* N-(L-Arginino)succinate => Fumarate. N-(L-Arginino)succinate <=> Fumarate + L-Arginine (R01086, EC 4.3.2.1). Catalysed by argininosuccinate lyase: argH (DCC35_16960).
